A KEGG organism pathway
Organism: Caballeronia sp. SBC2 (Prokaryotes > Bacteria > Betaproteobacteria > Caballeronia)
The steps and any description are KEGG's general ones. This genome's genes are matched to them by orthology.

## Reactions
- L-Tyrosine <=> 3-(4-Hydroxyphenyl)pyruvate. L-Tyrosine + 2-Oxoglutarate <=> 3-(4-Hydroxyphenyl)pyruvate + L-Glutamate (R00734, EC 2.6.1.57, 2.6.1.9). Catalysed by histidinol-phosphate aminotransferase: hisC_1 (SBC2_03210), hisC_3 (SBC2_26870), hisC2 (SBC2_32040), hisC_5 (SBC2_60800); aromatic-amino-acid transaminase: tyrB_1 (SBC2_23830), tyrB_2 (SBC2_52710).
- Prephenate => 3-(4-Hydroxyphenyl)pyruvate. Prephenate + NAD+ <=> 3-(4-Hydroxyphenyl)pyruvate + CO2 + NADH + H+ (R01728, EC 1.3.1.12). Catalysed by prephenate dehydrogenase: tyrC (SBC2_26860).

Name of this pathway: Novobiocin biosynthesis - Caballeronia sp. SBC2
KEGG pathway caba00401
Class: Metabolism > Biosynthesis of other secondary metabolites
